ORGLA06G0019100 targets
Oryza glaberrima, PlantRegMap

Method: promoter motif matches that lie in conserved elements or pass the FunTFBS conservation filter

Targets with a functional binding site (FunTFBS) (434):
EPlOGLG00000000001, EPlOGLG00000000030, EPlOGLG00000000098, EPlOGLG00000000329, EPlOGLG00000000680, EPlOGLG00000000803, EPlOGLG00000000804, EPlOGLG00000000806, EPlOGLG00000000812, EPlOGLG00000000931, EPlOGLG00000000950, EPlOGLG00000001013, EPlOGLG00000001097, EPlOGLG00000001250, EPlOGLG00000001258, EPlOGLG00000001442, EPlOGLG00000001505, EPlOGLG00000001572, EPlOGLG00000001573, EPlOGLG00000001575, EPlOGLG00000001589, EPlOGLG00000001601, EPlOGLG00000001631, EPlOGLG00000001667, EPlOGLG00000001781,
EPlOGLG00000001803, EPlOGLG00000001811, EPlOGLG00000001827, EPlOGLG00000001852, EPlOGLG00000001926, EPlOGLG00000001955, EPlOGLG00000001968, EPlOGLG00000002271, EPlOGLG00000002272, EPlOGLG00000002315, EPlOGLG00000002324, EPlOGLG00000002565, EPlOGLG00000002734, EPlOGLG00000002743, EPlOGLG00000002895, EPlOGLG00000003104, EPlOGLG00000003124, EPlOGLG00000003136, EPlOGLG00000003159, EPlOGLG00000003163, EPlOGLG00000003174, EPlOGLG00000003255, EPlOGLG00000005068, EPlOGLG00000005527, EPlOGLG00000006478,
EPlOGLG00000007902, EPlOGLG00000007951, EPlOGLG00000008085, EPlOGLG00000008087, EPlOGLG00000008128, EPlOGLG00000008741, EPlOGLG00000008745, EPlOGLG00000008960, EPlOGLG00000009074, EPlOGLG00000009504, EPlOGLG00000009897, EPlOGLG00000010503, EPlOGLG00000010597, EPlOGLG00000011280, EPlOGLG00000011785, EPlOGLG00000012305, EPlOGLG00000012436, EPlOGLG00000012452, EPlOGLG00000012580, EPlOGLG00000012764, EPlOGLG00000013066, EPlOGLG00000013072, EPlOGLG00000013150, EPlOGLG00000013605, EPlOGLG00000014293,
EPlOGLG00000014828, EPlOGLG00000015196, EPlOGLG00000015211, EPlOGLG00000015356, EPlOGLG00000015364, EPlOGLG00000016060, EPlOGLG00000016413, EPlOGLG00000016576, EPlOGLG00000016587, EPlOGLG00000016639, EPlOGLG00000018034, EPlOGLG00000018093, EPlOGLG00000018165, EPlOGLG00000018235, EPlOGLG00000018442, EPlOGLG00000018447, EPlOGLG00000018451, EPlOGLG00000018452, EPlOGLG00000018454, EPlOGLG00000018466, EPlOGLG00000018487, EPlOGLG00000018794, EPlOGLG00000018812, EPlOGLG00000018829, EPlOGLG00000018833,
EPlOGLG00000018837, EPlOGLG00000018880, EPlOGLG00000018881, EPlOGLG00000018889, EPlOGLG00000019372, EPlOGLG00000019377, EPlOGLG00000019380, EPlOGLG00000019402, EPlOGLG00000019610, EPlOGLG00000019630, EPlOGLG00000019669, EPlOGLG00000019676, EPlOGLG00000019723, EPlOGLG00000019736, EPlOGLG00000019742, EPlOGLG00000019748, EPlOGLG00000019784, EPlOGLG00000019964, EPlOGLG00000020543, EPlOGLG00000022589, EPlOGLG00000022933, EPlOGLG00000023306, EPlOGLG00000023586, EPlOGLG00000024120, EPlOGLG00000025501,
EPlOGLG00000026124, EPlOGLG00000026312, EPlOGLG00000027248, EPlOGLG00000028937, EPlOGLG00000029226, EPlOGLG00000029425, EPlOGLG00000029582, EPlOGLG00000030244, EPlOGLG00000030695, EPlOGLG00000031350, EPlOGLG00000031361, EPlOGLG00000031369, EPlOGLG00000031380, EPlOGLG00000031387, EPlOGLG00000031400, EPlOGLG00000031403, EPlOGLG00000031451, EPlOGLG00000031497, EPlOGLG00000031523, EPlOGLG00000031554, EPlOGLG00000031562, EPlOGLG00000031718, EPlOGLG00000031821, EPlOGLG00000031911, EPlOGLG00000032281,
EPlOGLG00000032308, EPlOGLG00000032821, EPlOGLG00000032906, EPlOGLG00000033049, EPlOGLG00000033075, EPlOGLG00000033433, EPlOGLG00000033480, EPlOGLG00000033523, EPlOGLG00000033851, EPlOGLG00000034177, EPlOGLG00000034296, EPlOGLG00000034420, EPlOGLG00000034492, EPlOGLG00000034542, EPlOGLG00000034927, EPlOGLG00000035537, EPlOGLG00000035545, EPlOGLG00000035609, EPlOGLG00000035649, EPlOGLG00000036097, EPlOGLG00000036303, EPlOGLG00000036899, EPlOGLG00000037740, EPlOGLG00000038211, EPlOGLG00000038778,
EPlOGLG00000038853, EPlOGLG00000038897, EPlOGLG00000039400, EPlOGLG00000039687, EPlOGLG00000039735, EPlOGLG00000039819, EPlOGLG00000039881, EPlOGLG00000039882, EPlOGLG00000039886, EPlOGLG00000039963, EPlOGLG00000039969, EPlOGLG00000040939, EPlOGLG00000040940, EPlOGLG00000040943, EPlOGLG00000040953, EPlOGLG00000040985, EPlOGLG00000041007, EPlOGLG00000041011, EPlOGLG00000041029, EPlOGLG00000041059, EPlOGLG00000041088, Ogl11g0039H06_13, ORGLA01G0022600, ORGLA01G0042600, ORGLA01G0043000,
ORGLA01G0055500, ORGLA01G0067000, ORGLA01G0079500, ORGLA01G0094400, ORGLA01G0111000, ORGLA01G0124300, ORGLA01G0129900, ORGLA01G0160700, ORGLA01G0193200, ORGLA01G0215800, ORGLA01G0248400, ORGLA01G0309100, ORGLA01G0318100, ORGLA01G0335200, ORGLA01G0363100, ORGLA01G0369400, ORGLA01G0377200, ORGLA01G0379700, ORGLA01G0386700, ORGLA02G0000400, ORGLA02G0030600, ORGLA02G0051300, ORGLA02G0051800, ORGLA02G0052900, ORGLA02G0055400,
ORGLA02G0071900, ORGLA02G0075200, ORGLA02G0084000, ORGLA02G0108600, ORGLA02G0121300, ORGLA02G0133300, ORGLA02G0179000, ORGLA02G0195700, ORGLA02G0240800, ORGLA02G0251700, ORGLA02G0252600, ORGLA02G0252900, ORGLA02G0254000, ORGLA02G0260600, ORGLA02G0265600, ORGLA02G0320300, ORGLA02G0327400, ORGLA02G0331100, ORGLA02G0337900, ORGLA03G0014800, ORGLA03G0025300, ORGLA03G0053400, ORGLA03G0076400, ORGLA03G0080500, ORGLA03G0106500,
ORGLA03G0115400, ORGLA03G0119600, ORGLA03G0133800, ORGLA03G0148300, ORGLA03G0158200, ORGLA03G0160100, ORGLA03G0164500, ORGLA03G0167400, ORGLA03G0179400, ORGLA03G0182500, ORGLA03G0200200, ORGLA03G0228200, ORGLA03G0234100, ORGLA03G0243700, ORGLA03G0251300, ORGLA03G0260500, ORGLA03G0285000, ORGLA03G0294800, ORGLA03G0295800, ORGLA03G0312600, ORGLA03G0314900, ORGLA03G0316100, ORGLA03G0383600, ORGLA03G0392900, ORGLA03G0401800,
ORGLA03G0402000, ORGLA03G0408300, ORGLA04G0022300, ORGLA04G0047600, ORGLA04G0092300, ORGLA04G0126200, ORGLA04G0143200, ORGLA04G0201200, ORGLA04G0216900, ORGLA04G0224600, ORGLA04G0240300, ORGLA04G0240400, ORGLA04G0254900, ORGLA04G0263800, ORGLA04G0269900, ORGLA05G0009500, ORGLA05G0012200, ORGLA05G0027600, ORGLA05G0035500, ORGLA05G0063900, ORGLA05G0065100, ORGLA05G0107600, ORGLA05G0140700, ORGLA05G0141400, ORGLA05G0143700,
ORGLA05G0147400, ORGLA05G0148800, ORGLA05G0158600, ORGLA05G0174600, ORGLA05G0220500, ORGLA05G0224700, ORGLA05G0227100, ORGLA06G0020000, ORGLA06G0023300, ORGLA06G0066500, ORGLA06G0093500, ORGLA06G0121500, ORGLA06G0122200, ORGLA06G0127700, ORGLA06G0135400, ORGLA06G0139600, ORGLA06G0149400, ORGLA06G0150700, ORGLA06G0153500, ORGLA06G0166400, ORGLA06G0169000, ORGLA06G0180000, ORGLA06G0262100, ORGLA07G0000700, ORGLA07G0006800,
ORGLA07G0024000, ORGLA07G0027800, ORGLA07G0028400, ORGLA07G0036700, ORGLA07G0038800, ORGLA07G0065800, ORGLA07G0072500, ORGLA07G0091200, ORGLA07G0096400, ORGLA07G0101000, ORGLA07G0108600, ORGLA07G0109500, ORGLA07G0128600, ORGLA07G0147900, ORGLA07G0152500, ORGLA07G0157600, ORGLA07G0174400, ORGLA07G0177300, ORGLA07G0194100, ORGLA07G0198800, ORGLA07G0202700, ORGLA07G0245200, ORGLA07G0246800, ORGLA07G0250300, ORGLA07G0252800,
ORGLA07G0257400, ORGLA08G0024400, ORGLA08G0027500, ORGLA08G0030700, ORGLA08G0035800, ORGLA08G0075900, ORGLA08G0088800, ORGLA08G0119200, ORGLA08G0125300, ORGLA08G0137300, ORGLA08G0139200, ORGLA08G0145700, ORGLA08G0158700, ORGLA08G0176500, ORGLA08G0192900, ORGLA08G0232500, ORGLA09G0002500, ORGLA09G0006900, ORGLA09G0011600, ORGLA09G0015200, ORGLA09G0023500, ORGLA09G0034800, ORGLA09G0035400, ORGLA09G0038200, ORGLA09G0040600,
ORGLA09G0060400, ORGLA09G0063800, ORGLA09G0118300, ORGLA09G0133500, ORGLA09G0142200, ORGLA09G0160300, ORGLA09G0164500, ORGLA10G0004900, ORGLA10G0024800, ORGLA10G0051800, ORGLA10G0053100, ORGLA10G0069800, ORGLA10G0072100, ORGLA10G0090200, ORGLA10G0090400, ORGLA10G0091200, ORGLA10G0100800, ORGLA10G0118200, ORGLA10G0121400, ORGLA10G0128700, ORGLA10G0139000, ORGLA10G0144000, ORGLA10G0146200, ORGLA10G0149200, ORGLA10G0158200,
ORGLA11G0021200, ORGLA11G0024200, ORGLA11G0027700, ORGLA11G0028900, ORGLA11G0030000, ORGLA11G0035300, ORGLA11G0035400, ORGLA11G0077900, ORGLA11G0078000, ORGLA11G0090000, ORGLA11G0093800, ORGLA11G0104900, ORGLA11G0108400, ORGLA11G0125700, ORGLA11G0137000, ORGLA11G0145400, ORGLA11G0150700, ORGLA11G0161400, ORGLA11G0165400, ORGLA11G0199100, ORGLA11G0200800, ORGLA11G0215800, ORGLA12G0040200, ORGLA12G0047000, ORGLA12G0047100,
ORGLA12G0053600, ORGLA12G0079400, ORGLA12G0121100, ORGLA12G0125800, ORGLA12G0140200, ORGLA12G0141000, ORGLA12G0143600, ORGLA12G0206700, rpl23

Targets with a motif in a conserved element (1230):
EPlOGLG00000018479, ORGLA01G0277600, ORGLA01G0028300, ORGLA03G0341900, EPlOGLG00000022480, EPlOGLG00000039838, matK, EPlOGLG00000041001, ORGLA01G0344300, EPlOGLG00000004596, ORGLA03G0082100, ORGLA05G0204200, EPlOGLG00000028645, ORGLA09G0134400, EPlOGLG00000015198, EPlOGLG00000021309, ORGLA08G0214800, ORGLA01G0316100, ORGLA03G0370800, ORGLA02G0176900, ORGLA08G0191000, EPlOGLG00000036425, ORGLA03G0081000, ORGLA08G0143500, ORGLA03G0015900,
ORGLA04G0146600, ORGLA07G0051500, EPlOGLG00000016088, EPlOGLG00000031462, EPlOGLG00000039736, ORGLA07G0182700, ORGLA07G0268300, ORGLA03G0179000, EPlOGLG00000027663, ORGLA08G0167100, EPlOGLG00000008053, ORGLA08G0100700, ORGLA02G0332300, ORGLA09G0015700, ORGLA05G0186400, EPlOGLG00000040898, ORGLA03G0329500, EPlOGLG00000018817, ORGLA05G0060000, ORGLA05G0163600, EPlOGLG00000021358, ORGLA03G0142200, ORGLA03G0393500, ORGLA12G0137600, ORGLA05G0108500,
ORGLA03G0122800, ORGLA09G0130600, ORGLA03G0416800, EPlOGLG00000002326, ORGLA02G0241100, ORGLA03G0079100, EPlOGLG00000019749, EPlOGLG00000011235, ORGLA02G0271500, ORGLA02G0100500, ORGLA03G0294300, ORGLA09G0059000, EPlOGLG00000039338, ORGLA06G0209200, ORGLA10G0001800, EPlOGLG00000012724, clpP, EPlOGLG00000039264, ORGLA11G0036300, ORGLA02G0296600, EPlOGLG00000015424, ORGLA01G0008300, ORGLA09G0048500, EPlOGLG00000031434, EPlOGLG00000009837,
ORGLA03G0288300, ORGLA01G0258900, ORGLA02G0287600, ORGLA01G0234800, EPlOGLG00000031372, ORGLA08G0139000, ORGLA03G0003900, ORGLA09G0047700, EPlOGLG00000036749, ORGLA06G0281100, ORGLA02G0049500, EPlOGLG00000038094, EPlOGLG00000012018, ORGLA08G0228000, EPlOGLG00000019924, ORGLA06G0175700, EPlOGLG00000036573, EPlOGLG00000017348, EPlOGLG00000004327, ORGLA04G0244100, EPlOGLG00000013814, EPlOGLG00000028466, ORGLA06G0114300, EPlOGLG00000000103, ORGLA01G0356400,
EPlOGLG00000032790, EPlOGLG00000041070, EPlOGLG00000018441, EPlOGLG00000018485, ORGLA12G0200000, EPlOGLG00000039765, ORGLA08G0203500, ORGLA02G0081900, ORGLA07G0136100, ORGLA03G0213000, ORGLA11G0033700, ORGLA02G0285300, EPlOGLG00000001660, EPlOGLG00000001536, ORGLA08G0226800, ORGLA08G0041200, EPlOGLG00000039784, ORGLA03G0217300, EPlOGLG00000009478, ORGLA06G0207100, EPlOGLG00000018941, ORGLA01G0311600, ORGLA04G0264500, ORGLA05G0043200, ORGLA11G0194600,
ORGLA01G0290300, EPlOGLG00000000827, EPlOGLG00000001270, EPlOGLG00000003148, EPlOGLG00000018940, EPlOGLG00000027118, EPlOGLG00000008653, ORGLA06G0027000, ORGLA12G0003100, ORGLA02G0282600, ORGLA08G0134000, EPlOGLG00000003106, ORGLA01G0140200, EPlOGLG00000000089, ORGLA03G0000100, EPlOGLG00000022024, ORGLA03G0347300, EPlOGLG00000001922, EPlOGLG00000001815, EPlOGLG00000039887, ORGLA01G0055800, ORGLA03G0344000, ORGLA04G0083600, EPlOGLG00000036022, EPlOGLG00000040994,
ORGLA10G0076100, ORGLA06G0291500, EPlOGLG00000024203, EPlOGLG00000041109, ORGLA01G0090500, EPlOGLG00000031374, EPlOGLG00000001672, ORGLA08G0101200, ORGLA07G0102700, ORGLA08G0173100, EPlOGLG00000007348, ORGLA11G0171700, ORGLA06G0048300, EPlOGLG00000030610, ORGLA09G0025200, EPlOGLG00000003175, EPlOGLG00000005308, EPlOGLG00000031360, ORGLA06G0018700, ORGLA03G0256800, ORGLA04G0277300, ORGLA04G0237800, ORGLA12G0096300, ORGLA06G0108800, ORGLA10G0128600,
ORGLA11G0187400, ORGLA08G0150000, ORGLA04G0221500, EPlOGLG00000030503, ORGLA10G0032700, EPlOGLG00000038755, ORGLA12G0099400, ORGLA06G0168000, ORGLA05G0108300, EPlOGLG00000031285, ORGLA04G0228800, EPlOGLG00000034003, ORGLA05G0107300, ORGLA09G0078000, ORGLA05G0239300, EPlOGLG00000024251, ORGLA07G0053600, ORGLA04G0121000, ORGLA03G0295400, EPlOGLG00000002322, ORGLA09G0092400, EPlOGLG00000014862, EPlOGLG00000026051, EPlOGLG00000019434, ORGLA04G0134600,
ORGLA01G0312100, EPlOGLG00000000141, ORGLA05G0195100, EPlOGLG00000028919, ORGLA11G0140100, ORGLA03G0049300, ORGLA04G0021400, ORGLA10G0053000, ORGLA01G0079000, ORGLA06G0020300, EPlOGLG00000018299, EPlOGLG00000018054, EPlOGLG00000038901, EPlOGLG00000017549, EPlOGLG00000001263, ORGLA01G0208700, ORGLA01G0259100, ORGLA10G0115000, ORGLA12G0033400, ORGLA02G0175400, ORGLA01G0259600, EPlOGLG00000001050, ORGLA05G0021000, ORGLA02G0216600, EPlOGLG00000007616,
EPlOGLG00000031438, ORGLA06G0249300, EPlOGLG00000039782, EPlOGLG00000026396, ORGLA01G0143300, EPlOGLG00000026733, ORGLA08G0221400, EPlOGLG00000018169, ORGLA03G0148400, EPlOGLG00000015763, EPlOGLG00000035463, EPlOGLG00000012911, ORGLA07G0033200, EPlOGLG00000030706, EPlOGLG00000019711, EPlOGLG00000000032, ORGLA02G0307300, EPlOGLG00000002103, ORGLA10G0072200, EPlOGLG00000018957, ORGLA10G0109200, EPlOGLG00000034772, ORGLA06G0266300, ORGLA07G0137600, ORGLA11G0090500,
ORGLA12G0035700, EPlOGLG00000016600, ORGLA01G0227900, ORGLA09G0085000, ORGLA05G0125200, ORGLA05G0140300, ORGLA07G0173100, ORGLA02G0003300, EPlOGLG00000040960, ORGLA02G0018800, ORGLA10G0055600, ORGLA06G0161400, ORGLA04G0191100, EPlOGLG00000000064, ORGLA05G0064400, EPlOGLG00000025419, ORGLA04G0256200, EPlOGLG00000022426, ORGLA01G0104200, EPlOGLG00000016838, EPlOGLG00000007878, ORGLA01G0044100, EPlOGLG00000002269, ORGLA01G0323800, EPlOGLG00000024537,
ORGLA02G0339100, ORGLA09G0151700, ORGLA07G0060900, EPlOGLG00000000942, EPlOGLG00000003154, ORGLA05G0042200, EPlOGLG00000017057, ORGLA07G0073900, ORGLA01G0349300, EPlOGLG00000002794, ORGLA12G0115600, EPlOGLG00000041066, EPlOGLG00000001898, ORGLA02G0282400, ORGLA01G0222300, EPlOGLG00000019950, EPlOGLG00000039790, ORGLA01G0271200, ORGLA02G0193200, ORGLA03G0270200, ORGLA01G0358100, EPlOGLG00000019336, EPlOGLG00000002169, EPlOGLG00000001164, ORGLA08G0142300,
ORGLA10G0110700, ORGLA04G0073500, EPlOGLG00000001658, EPlOGLG00000023518, ORGLA01G0106200, EPlOGLG00000006163, ORGLA02G0212200, EPlOGLG00000020827, EPlOGLG00000009198, EPlOGLG00000028636, ORGLA04G0057900, ORGLA05G0193600, EPlOGLG00000001548, ORGLA02G0313000, EPlOGLG00000008116, ORGLA12G0149600, ORGLA11G0029900, ORGLA08G0032000, ORGLA03G0395300, ORGLA09G0050500, ORGLA03G0125500, EPlOGLG00000002805, ORGLA01G0341100, EPlOGLG00000041003, ORGLA02G0266600,
EPlOGLG00000031282, ORGLA06G0294500, ORGLA01G0032900, ORGLA11G0052300, EPlOGLG00000019635, EPlOGLG00000041110, ORGLA06G0107400, EPlOGLG00000027962, eif(iso)4g, EPlOGLG00000019131, ORGLA07G0117500, EPlOGLG00000039786, EPlOGLG00000032357, ORGLA08G0063600, ORGLA07G0009000, ORGLA06G0181000, ORGLA10G0046900, ORGLA07G0153300, ORGLA08G0063900, ORGLA04G0229500, ORGLA06G0154600, EPlOGLG00000040942, ORGLA03G0072500, EPlOGLG00000031485, EPlOGLG00000031774,
ORGLA07G0147500, EPlOGLG00000031356, ORGLA03G0324700, EPlOGLG00000001969, EPlOGLG00000000061, EPlOGLG00000018097, ORGLA01G0199300, EPlOGLG00000000139, ORGLA01G0359300, ORGLA03G0406400, ORGLA01G0301200, EPlOGLG00000031413, ORGLA06G0017900, EPlOGLG00000019743, ORGLA01G0237000, EPlOGLG00000018836, EPlOGLG00000021294, ORGLA09G0089300, EPlOGLG00000018645, EPlOGLG00000030699, ORGLA03G0253300, EPlOGLG00000006613, ORGLA02G0231600, EPlOGLG00000011206, ORGLA05G0020500,
EPlOGLG00000003853, EPlOGLG00000001839, EPlOGLG00000031280, EPlOGLG00000039798, EPlOGLG00000030698, EPlOGLG00000019780, EPlOGLG00000026798, ORGLA02G0281300, ORGLA01G0404900, ORGLA07G0193800, EPlOGLG00000030077, ORGLA12G0197400, EPlOGLG00000033090, ORGLA03G0399400, ORGLA02G0246400, ORGLA02G0320600, ORGLA05G0202900, ORGLA01G0023700, ORGLA05G0238200, ORGLA10G0101000, ORGLA02G0018300, ORGLA01G0188300, EPlOGLG00000014404, ORGLA02G0231500, ORGLA01G0134100,
rpl23, ORGLA10G0103800, EPlOGLG00000041108, EPlOGLG00000012854, ORGLA12G0086800, ORGLA12G0110900, ORGLA07G0047200, ORGLA10G0080600, ORGLA07G0083000, ORGLA03G0357200, EPlOGLG00000014001, ORGLA11G0192600, EPlOGLG00000039787, ORGLA06G0080700, EPlOGLG00000011170, ORGLA01G0216900, EPlOGLG00000023876, EPlOGLG00000001655, EPlOGLG00000019885, ORGLA06G0120000, EPlOGLG00000013680, ORGLA07G0077500, EPlOGLG00000004626, ORGLA04G0216800, ORGLA08G0129700,
EPlOGLG00000029866, EPlOGLG00000009796, ORGLA02G0024700, EPlOGLG00000027478, ORGLA01G0032800, EPlOGLG00000004783, EPlOGLG00000009768, ORGLA06G0010500, ORGLA11G0004800, ORGLA05G0099600, ORGLA09G0072900, cemA, ORGLA05G0035700, ORGLA07G0144000, ORGLA01G0117100, ORGLA01G0165200, ORGLA06G0061500, ORGLA11G0177400, ORGLA06G0104000, EPlOGLG00000025359, EPlOGLG00000007983, EPlOGLG00000001940, ORGLA07G0228700, ORGLA11G0165700, ORGLA03G0307000,
ORGLA09G0013700, ORGLA09G0176200, ORGLA04G0167300, EPlOGLG00000024533, ORGLA05G0222100, EPlOGLG00000010867, EPlOGLG00000003283, EPlOGLG00000040996, EPlOGLG00000018428, EPlOGLG00000036067, ORGLA04G0234100, EPlOGLG00000001255, ORGLA07G0260600, ORGLA03G0083100, EPlOGLG00000008852, ORGLA12G0010000, EPlOGLG00000009230, EPlOGLG00000001591, EPlOGLG00000018024, ORGLA08G0025700, EPlOGLG00000021136, ORGLA03G0289600, EPlOGLG00000020976, EPlOGLG00000031425, EPlOGLG00000031444,
ORGLA03G0002100, EPlOGLG00000038267, EPlOGLG00000024507, EPlOGLG00000009204, EPlOGLG00000025448, EPlOGLG00000038549, ORGLA03G0048100, ORGLA09G0130900, ORGLA07G0170600, ORGLA08G0173000, EPlOGLG00000000009, ORGLA02G0075100, ORGLA03G0306500, EPlOGLG00000039759, ORGLA12G0182800, ORGLA07G0262400, ORGLA10G0081100, ORGLA02G0070300, EPlOGLG00000019467, EPlOGLG00000032823, ORGLA07G0151700, ORGLA03G0082900, ORGLA01G0191600, EPlOGLG00000014729, ORGLA01G0313500,
ORGLA01G0125100, EPlOGLG00000040473, EPlOGLG00000040334, EPlOGLG00000039686, ORGLA04G0029600, ORGLA06G0178300, EPlOGLG00000001246, EPlOGLG00000040987, EPlOGLG00000030643, ORGLA01G0055000, ORGLA08G0189300, ORGLA03G0355600, ORGLA03G0026300, ORGLA02G0193400, ORGLA08G0077600, ORGLA03G0194100, ORGLA06G0289300, EPlOGLG00000029174, ORGLA01G0362800, EPlOGLG00000003117, EPlOGLG00000020659, ORGLA07G0046700, ORGLA08G0028800, EPlOGLG00000010948, EPlOGLG00000033142,
EPlOGLG00000007404, ORGLA06G0071500, ORGLA03G0118000, ORGLA10G0089800, ORGLA12G0072100, ORGLA08G0182100, ORGLA04G0206000, EPlOGLG00000040484, EPlOGLG00000008310, ORGLA09G0104900, ORGLA02G0213500, EPlOGLG00000025459, EPlOGLG00000002561, EPlOGLG00000033462, ORGLA03G0128100, ORGLA02G0023600, ORGLA11G0133800, ORGLA07G0188700, ORGLA04G0139300, ORGLA02G0293400, ORGLA01G0205300, ORGLA01G0002400, ORGLA04G0192300, EPlOGLG00000001310, ORGLA04G0246600,
ORGLA02G0023700, ORGLA01G0081600, EPlOGLG00000040685, EPlOGLG00000001183, ORGLA03G0292200, ORGLA01G0041000, ORGLA06G0093900, ORGLA03G0098300, EPlOGLG00000011766, EPlOGLG00000023123, ORGLA10G0139800, EPlOGLG00000015085, EPlOGLG00000040811, ORGLA12G0132700, EPlOGLG00000000836, EPlOGLG00000007922, ORGLA06G0006200, EPlOGLG00000022803, ORGLA03G0111500, EPlOGLG00000001619, ORGLA01G0260300, ORGLA03G0408800, ORGLA08G0150100, ORGLA03G0045500, ORGLA02G0296300,
ORGLA09G0099200, EPlOGLG00000001622, ORGLA11G0032000, EPlOGLG00000010419, EPlOGLG00000033769, ORGLA09G0123400, ORGLA11G0070000, EPlOGLG00000001641, EPlOGLG00000024603, EPlOGLG00000023927, EPlOGLG00000031490, EPlOGLG00000002281, EPlOGLG00000032124, EPlOGLG00000001872, EPlOGLG00000030612, ORGLA06G0287100, EPlOGLG00000016022, ORGLA10G0025600, EPlOGLG00000040978, EPlOGLG00000021466, ORGLA01G0268400, ORGLA10G0094600, ORGLA08G0227400, ORGLA05G0131000, ORGLA01G0014800,
ORGLA11G0056700, ORGLA05G0170400, ORGLA05G0019700, EPlOGLG00000005572, ORGLA11G0031300, ORGLA07G0161300, EPlOGLG00000031026, EPlOGLG00000020637, EPlOGLG00000031433, ORGLA08G0066000, EPlOGLG00000036460, ORGLA05G0079300, EPlOGLG00000041045, EPlOGLG00000000741, ORGLA08G0201800, EPlOGLG00000036567, EPlOGLG00000031526, EPlOGLG00000035532, ORGLA12G0120900, ORGLA06G0087700, ORGLA02G0205300, EPlOGLG00000011207, EPlOGLG00000022055, EPlOGLG00000031304, ORGLA06G0173600,
EPlOGLG00000026720, ORGLA07G0178400, EPlOGLG00000016888, ORGLA09G0151800, EPlOGLG00000025367, ORGLA04G0239400, ORGLA02G0020600, ORGLA02G0065600, EPlOGLG00000001661, EPlOGLG00000031552, ORGLA01G0288500, EPlOGLG00000019672, EPlOGLG00000018938, EPlOGLG00000017241, ORGLA01G0301700, EPlOGLG00000017784, ORGLA11G0151200, EPlOGLG00000019747, ORGLA03G0351300, EPlOGLG00000039865, EPlOGLG00000029716, ORGLA05G0109500, EPlOGLG00000018089, EPlOGLG00000024475, EPlOGLG00000006939,
ORGLA07G0076600, ORGLA01G0337000, ORGLA03G0302500, EPlOGLG00000040963, EPlOGLG00000032397, EPlOGLG00000029767, EPlOGLG00000008003, ORGLA01G0017500, ORGLA09G0113300, ORGLA11G0177000, ORGLA09G0090300, ORGLA11G0142300, EPlOGLG00000034328, ORGLA01G0135900, ORGLA06G0215600, EPlOGLG00000001850, EPlOGLG00000040160, EPlOGLG00000035263, EPlOGLG00000020982, ORGLA02G0004400, EPlOGLG00000041057, EPlOGLG00000000005, EPlOGLG00000016887, ORGLA07G0127600, ORGLA07G0197400,
EPlOGLG00000001928, EPlOGLG00000040966, ORGLA04G0228200, ORGLA03G0308200, ORGLA06G0155400, ORGLA02G0053300, EPlOGLG00000001085, ORGLA04G0043700, ORGLA02G0332200, EPlOGLG00000013786, ORGLA06G0226400, ORGLA06G0244400, ORGLA01G0018500, ORGLA11G0141700, EPlOGLG00000001109, EPlOGLG00000027793, ORGLA04G0203800, ORGLA01G0301800, EPlOGLG00000031302, EPlOGLG00000019548, EPlOGLG00000003608, EPlOGLG00000038799, ORGLA01G0369600, ORGLA04G0137000, EPlOGLG00000018621,
EPlOGLG00000008215, ORGLA02G0069300, ORGLA03G0362000, ORGLA06G0190700, ORGLA02G0065500, ORGLA03G0377400, ORGLA06G0113400, EPlOGLG00000016495, EPlOGLG00000024536, EPlOGLG00000007788, EPlOGLG00000030931, ORGLA08G0088600, EPlOGLG00000017493, ORGLA05G0132800, EPlOGLG00000001980, ORGLA10G0156500, EPlOGLG00000028785, ORGLA04G0201400, EPlOGLG00000039795, ORGLA07G0227700, EPlOGLG00000001785, ORGLA03G0129500, EPlOGLG00000038170, ORGLA03G0142100, ORGLA02G0282200,
EPlOGLG00000039448, ORGLA01G0163100, EPlOGLG00000000809, EPlOGLG00000000033, EPlOGLG00000000053, ORGLA08G0177200, EPlOGLG00000031436, EPlOGLG00000040763, ORGLA01G0351300, rps14, ORGLA04G0109100, ORGLA01G0091400, ORGLA05G0132500, ORGLA02G0258900, EPlOGLG00000023965, ORGLA01G0300600, ORGLA12G0046900, ORGLA11G0117000, EPlOGLG00000023964, EPlOGLG00000041112, EPlOGLG00000014940, EPlOGLG00000041043, ORGLA02G0074300, EPlOGLG00000040993, EPlOGLG00000026788,
EPlOGLG00000001264, ORGLA11G0210000, ORGLA01G0329700, ORGLA08G0188700, ORGLA01G0306200, ORGLA03G0269300, ORGLA03G0198400, ORGLA03G0289500, EPlOGLG00000020018, ORGLA01G0249500, ORGLA09G0149200, ORGLA02G0027100, ORGLA05G0037000, ORGLA01G0056400, EPlOGLG00000017388, ORGLA11G0214900, ORGLA07G0251000, EPlOGLG00000039691, ORGLA01G0371500, EPlOGLG00000022238, EPlOGLG00000038196, ORGLA04G0233000, EPlOGLG00000026682, EPlOGLG00000010128, ORGLA01G0107600,
EPlOGLG00000020824, ORGLA02G0158400, ORGLA03G0392100, EPlOGLG00000038116, EPlOGLG00000031415, EPlOGLG00000014499, ORGLA05G0234300, ORGLA07G0096800, ORGLA06G0270500, ORGLA01G0104900, EPlOGLG00000036050, EPlOGLG00000026470, ORGLA03G0396500, ORGLA01G0399100, ORGLA08G0183000, ORGLA02G0310600, ORGLA01G0080800, ORGLA12G0177200, ORGLA12G0152700, EPlOGLG00000031461, EPlOGLG00000021387, ORGLA10G0083000, ORGLA05G0141500, ORGLA02G0010100, ORGLA01G0277900,
ORGLA07G0108000, ORGLA04G0117600, ORGLA10G0123700, ORGLA06G0177100, EPlOGLG00000005676, EPlOGLG00000028396, ORGLA03G0300000, EPlOGLG00000005162, EPlOGLG00000015662, ORGLA10G0102700, EPlOGLG00000003128, ORGLA03G0109800, EPlOGLG00000008468, ORGLA02G0169200, ORGLA08G0033300, ORGLA09G0097600, ORGLA08G0068100, ORGLA03G0139400, EPlOGLG00000020114, EPlOGLG00000029260, EPlOGLG00000029058, ORGLA06G0193000, ORGLA08G0072100, ORGLA04G0206400, ORGLA04G0104100,
ORGLA06G0185300, ORGLA02G0049700, ORGLA08G0064700, ORGLA03G0027800, EPlOGLG00000031442, EPlOGLG00000031593, ORGLA10G0007100, EPlOGLG00000017362, ORGLA06G0099000, ORGLA07G0185000, ORGLA07G0251600, EPlOGLG00000040439, ORGLA03G0051100, ORGLA04G0138800, ORGLA09G0157100, EPlOGLG00000028945, EPlOGLG00000036484, ORGLA07G0217700, EPlOGLG00000035531, ORGLA06G0068500, ORGLA03G0118200, ORGLA04G0209400, ORGLA07G0086200, EPlOGLG00000024446, EPlOGLG00000000082,
EPlOGLG00000018438, ORGLA02G0185900, ORGLA06G0268000, ORGLA11G0067800, ORGLA06G0055700, ORGLA06G0247800, EPlOGLG00000035756, ORGLA08G0128800, ORGLA01G0090300, EPlOGLG00000013587, EPlOGLG00000018468, EPlOGLG00000001558, EPlOGLG00000019737, ORGLA08G0081200, ORGLA02G0279800, ORGLA07G0198900, EPlOGLG00000024472, EPlOGLG00000037622, ORGLA12G0143300, ORGLA06G0099200, ORGLA02G0217900, EPlOGLG00000038899, EPlOGLG00000005587, ORGLA02G0061500, EPlOGLG00000010889,
EPlOGLG00000003883, EPlOGLG00000018439, ORGLA03G0053500, EPlOGLG00000018632, ORGLA06G0158200, ORGLA01G0264800, ORGLA01G0330300, EPlOGLG00000000008, ORGLA09G0128900, ORGLA01G0217800, ORGLA02G0077000, ORGLA08G0101500, ORGLA09G0075000, ORGLA11G0042500, ORGLA06G0105600, EPlOGLG00000019915, EPlOGLG00000041023, ORGLA07G0121200, ORGLA10G0032600, EPlOGLG00000002299, rpoC2, ORGLA01G0255900, EPlOGLG00000031932, ORGLA05G0136200, ORGLA08G0046600,
ORGLA01G0003200, ORGLA06G0001100, ORGLA03G0210800, ORGLA06G0081400, EPlOGLG00000000124, EPlOGLG00000030538, ORGLA02G0045800, ORGLA08G0157400, ORGLA01G0317600, EPlOGLG00000000144, ORGLA01G0212300, ORGLA12G0087200, ORGLA03G0138800, ORGLA03G0072700, EPlOGLG00000017687, ORGLA01G0139000, ORGLA11G0175900, ORGLA02G0310500, EPlOGLG00000036469, ORGLA01G0336600, ORGLA04G0164400, EPlOGLG00000036923, ORGLA02G0097000, EPlOGLG00000018469, ORGLA10G0054100,
EPlOGLG00000021440, ORGLA03G0139100, ORGLA06G0083300, ORGLA04G0076400, ORGLA02G0103000, ORGLA03G0056700, EPlOGLG00000008032, EPlOGLG00000012723, ORGLA10G0024200, EPlOGLG00000001966, ORGLA02G0336300, ORGLA01G0097800, ORGLA03G0398500, EPlOGLG00000000145, EPlOGLG00000003119, ORGLA04G0234000, ORGLA01G0251600, ORGLA02G0041700, EPlOGLG00000015717, ORGLA10G0085000, EPlOGLG00000023517, ORGLA03G0139300, EPlOGLG00000008536, ORGLA04G0231200, ORGLA07G0181500,
ORGLA09G0169600, ORGLA08G0108600, EPlOGLG00000029216, EPlOGLG00000031441, ORGLA01G0014900, EPlOGLG00000015742, EPlOGLG00000032367, ORGLA01G0088100, ORGLA03G0373800, EPlOGLG00000032834, EPlOGLG00000011818, ORGLA06G0158000, ORGLA04G0122900, ORGLA02G0276800, ORGLA09G0088400, ORGLA01G0115300, ORGLA02G0327000, ORGLA06G0068300, EPlOGLG00000005152, EPlOGLG00000006705, EPlOGLG00000016496, EPlOGLG00000013413, ORGLA12G0092900, EPlOGLG00000002535, ORGLA04G0011500,
EPlOGLG00000036739, EPlOGLG00000029551, EPlOGLG00000019797, ORGLA06G0248200, ORGLA03G0071900, ORGLA05G0122100, ORGLA09G0052900, EPlOGLG00000000118, ORGLA02G0215800, EPlOGLG00000033639, EPlOGLG00000029387, ORGLA05G0000400, EPlOGLG00000009303, ORGLA04G0106800, ORGLA12G0125600, ORGLA01G0080600, ORGLA07G0158600, EPlOGLG00000020981, ORGLA03G0038000, EPlOGLG00000000081, ORGLA03G0314300, ORGLA02G0242800, ORGLA02G0319600, ORGLA12G0154600, ORGLA06G0226300,
ORGLA01G0264100, EPlOGLG00000038673, EPlOGLG00000028566, EPlOGLG00000040950, EPlOGLG00000031431, EPlOGLG00000040033, ORGLA02G0297700, EPlOGLG00000017153, EPlOGLG00000004466, ORGLA05G0129500, ORGLA04G0113600, ORGLA03G0166300, EPlOGLG00000031426, ORGLA07G0059400, ORGLA03G0118800, ORGLA12G0055600, ORGLA05G0164800, ORGLA05G0208500, ORGLA08G0070900, ORGLA03G0280300, EPlOGLG00000008150, ORGLA02G0335900, ORGLA06G0252800, EPlOGLG00000010890, EPlOGLG00000002286,
ORGLA09G0100600, ORGLA04G0246100, EPlOGLG00000018939, EPlOGLG00000000123, ORGLA06G0019800, EPlOGLG00000018841, ORGLA08G0025600, EPlOGLG00000012112, ORGLA03G0013500, ORGLA04G0277800, ORGLA01G0014500, EPlOGLG00000005180, ORGLA09G0084200, EPlOGLG00000024966, ORGLA08G0034600, EPlOGLG00000020722, ORGLA05G0111400, EPlOGLG00000007687, ORGLA04G0036000, ORGLA03G0114700, EPlOGLG00000031498, ORGLA08G0145800, ORGLA05G0146800, EPlOGLG00000031773, ORGLA08G0207300,
ORGLA11G0089800, EPlOGLG00000030639, EPlOGLG00000001834, ORGLA12G0197300, ORGLA05G0014900, EPlOGLG00000018868, ORGLA03G0200600, EPlOGLG00000029021, ORGLA07G0117700, EPlOGLG00000007993, EPlOGLG00000017225, EPlOGLG00000024119, ORGLA07G0052800, ORGLA05G0166400, EPlOGLG00000016218, EPlOGLG00000003108, EPlOGLG00000012042, EPlOGLG00000012442, ORGLA03G0371000, ORGLA03G0252600, ORGLA04G0229900, ORGLA05G0104600, EPlOGLG00000035521, ORGLA03G0246500, ORGLA05G0085700,
ORGLA07G0107600, ORGLA06G0032700, ORGLA03G0312300, ORGLA08G0066500, EPlOGLG00000039165, ORGLA08G0218500, ORGLA05G0051100, EPlOGLG00000030370, ORGLA09G0118200, EPlOGLG00000003125, EPlOGLG00000020828, ORGLA03G0075500, ORGLA05G0179900, EPlOGLG00000014532, ORGLA11G0171000, EPlOGLG00000007034, EPlOGLG00000011837, EPlOGLG00000029715, ORGLA03G0287000, ORGLA06G0134800, ORGLA06G0015800, ORGLA04G0145600, ORGLA12G0009800, ORGLA06G0205600, ORGLA08G0028000,
ORGLA03G0354500, EPlOGLG00000013169, EPlOGLG00000027302, ORGLA12G0076500, EPlOGLG00000019757, ORGLA03G0041100, ORGLA08G0137000, EPlOGLG00000019776, ORGLA04G0087400, ORGLA02G0259500, ORGLA04G0243600, EPlOGLG00000025681, EPlOGLG00000012151, EPlOGLG00000014519, ORGLA04G0083100, ORGLA03G0091800, ORGLA03G0094600, EPlOGLG00000000054, ORGLA08G0203900, ORGLA01G0387700, ORGLA01G0362400, EPlOGLG00000041086, ORGLA12G0201900, EPlOGLG00000027516, EPlOGLG00000014950,
ORGLA09G0047400, EPlOGLG00000040991, ORGLA03G0100300, EPlOGLG00000016624, ORGLA02G0121000, EPlOGLG00000018090, ORGLA01G0395800, EPlOGLG00000007910, EPlOGLG00000021121, EPlOGLG00000035652, ORGLA04G0189700, ORGLA02G0048800, EPlOGLG00000000102, EPlOGLG00000039660, ndhC, ORGLA02G0028900, ORGLA01G0092400, EPlOGLG00000030613, EPlOGLG00000008313, ORGLA04G0252600, EPlOGLG00000030714, EPlOGLG00000020832, ORGLA10G0149500, ORGLA12G0157500, ORGLA01G0234300,
ORGLA04G0252200, EPlOGLG00000020990, EPlOGLG00000026322, ORGLA09G0102600, EPlOGLG00000017188, ORGLA12G0165000, EPlOGLG00000031430, ORGLA09G0089200, ORGLA04G0234800, ORGLA11G0119300, ORGLA05G0196600, EPlOGLG00000023013, ORGLA02G0116000, petB, ORGLA12G0032300, EPlOGLG00000029173, ORGLA03G0114900, psbB, ORGLA06G0201500, ORGLA02G0007100, ORGLA02G0224700, ORGLA12G0035400, ORGLA03G0059000, EPlOGLG00000040968, EPlOGLG00000018012,
ORGLA03G0082800, ORGLA05G0080600, EPlOGLG00000022399, EPlOGLG00000018823, EPlOGLG00000041037, EPlOGLG00000038508, EPlOGLG00000019270, ORGLA09G0152200, ORGLA03G0293200, ORGLA01G0306500, EPlOGLG00000000003, ORGLA07G0096900, ORGLA04G0075300, EPlOGLG00000018064, EPlOGLG00000031424, ORGLA01G0322200, EPlOGLG00000015164, ORGLA02G0300000, ORGLA07G0078500, ORGLA01G0164300, ORGLA01G0343100, ORGLA08G0093700, ORGLA12G0027200, EPlOGLG00000019661, ORGLA03G0100600,
EPlOGLG00000001706, EPlOGLG00000035995, ORGLA11G0118000, ORGLA06G0091800, EPlOGLG00000040833, EPlOGLG00000005942, ORGLA01G0127300, ORGLA12G0080100, EPlOGLG00000003140, ORGLA02G0248500, ORGLA02G0047700, EPlOGLG00000040649, ORGLA07G0211100, ORGLA01G0082100, EPlOGLG00000027137, ORGLA10G0002400, ORGLA05G0105700, ORGLA04G0037800, atpH, ORGLA03G0147900, ORGLA10G0078900, EPlOGLG00000035136, EPlOGLG00000040967, ORGLA02G0316700, ORGLA02G0233800,
EPlOGLG00000038113, ORGLA03G0324100, ORGLA02G0237900, EPlOGLG00000003755, ORGLA02G0048700
